L-phenylalanine biosynthesis in Bradyrhizobium diazoefficiens USDA 110

Class: Amino-acid biosynthesis. Proteins placed by automatic annotation (unreviewed entries).

Sub-pathway: phenylpyruvate from prephenate
Step 1 of 1: prephenate dehydratase (EC 4.2.1.51). Genes: pheA (Q89UJ5)
  prephenate + H(+) = 3-phenylpyruvate + CO2 + H2O [RHEA:21648]
